Pathway: Ubiquitin mediated proteolysis - Chroicocephalus ridibundus (black-headed gull)
KEGG pathway crid04120
Organism: Chroicocephalus ridibundus (black-headed gull) (Eukaryotes > Animals > Birds > other Neoaves)
Derived from the reference map by orthology, which does not show that the pathway is active here.
Only part of this genome's gene assignments is listed here.
Class: Genetic Information Processing > Folding, sorting and degradation

[Genes]
* UBE2R2 (134508501): (RefSeq) ubiquitin-conjugating enzyme E2 R2 [K02207; EC 2.3.2.23]
* CDC34 (134526434): (RefSeq) ubiquitin-conjugating enzyme E2 R1 [K02207; EC 2.3.2.23]
* UBA52 (134526354): (RefSeq) ubiquitin-ribosomal protein eL40 fusion protein [K02927]
* RPS27A (134513941): (RefSeq) ubiquitin-ribosomal protein eS31 fusion protein [K02977]
* SKP1 (134521747): (RefSeq) S-phase kinase-associated protein 1 [K03094]
* TRAF6 (134514724): (RefSeq) TNF receptor-associated factor 6 [K03175; EC 2.3.2.27]
* UBA1 (134508046): (RefSeq) ubiquitin-like modifier-activating enzyme 1 [K03178; EC 6.2.1.45]
* UBA7 (134521698): (RefSeq) ubiquitin-like modifier-activating enzyme 7 isoform X1 [K03178; EC 6.2.1.45]
* CUL1 (134511539): (RefSeq) cullin-1 [K03347]
* ANAPC1 (134512517): (RefSeq) anaphase-promoting complex subunit 1 isoform X1 [K03348]
* ANAPC2 (134523934): (RefSeq) anaphase-promoting complex subunit 2 [K03349]
* CDC27 (134524443): (RefSeq) cell division cycle protein 27 homolog isoform X1 [K03350]
* 134516204: anaphase-promoting complex subunit 4-like isoform X1 [K03351]
* ANAPC5 (134522919): (RefSeq) anaphase-promoting complex subunit 5 [K03352]
* CDC16 (134517167): (RefSeq) cell division cycle protein 16 homolog isoform X1 [K03353]
* ANAPC7 (134523093): (RefSeq) anaphase-promoting complex subunit 7 [K03354]
* CDC23 (134522039): (RefSeq) cell division cycle protein 23 homolog [K03355]
* ANAPC10 (134516069): (RefSeq) anaphase-promoting complex subunit 10 [K03357]
* ANAPC11 (134523221): (RefSeq) anaphase-promoting complex subunit 11 [K03358]
* CDC26 (134523604): (RefSeq) anaphase-promoting complex subunit CDC26 [K03359]
* BTRC (134516870): (RefSeq) F-box\/WD repeat-containing protein 1A isoform X1 [K03362]
* FBXW11 (134521821): (RefSeq) F-box\/WD repeat-containing protein 11 isoform X1 [K03362]
* CDC20 (134519259): (RefSeq) cell division cycle protein 20 homolog isoform X1 [K03363]
* FZR1 (134526351): (RefSeq) fizzy-related protein homolog isoform X1 [K03364]
* RBX1 (134509872): (RefSeq) E3 ubiquitin-protein ligase RBX1 [K03868; EC 2.3.2.32]
* CUL3 (134517313): (RefSeq) cullin-3 [K03869]
* CUL2 (134511089): (RefSeq) cullin-2 isoform X1 [K03870]
* VHL (134521452): (RefSeq) von Hippel-Lindau disease tumor suppressor [K03871]
* ELOC (134512056): (RefSeq) elongin-C [K03872]
* ELOB (134517840): (RefSeq) elongin-B [K03873]
* SKP2 (134508881): (RefSeq) S-phase kinase-associated protein 2 [K03875]
* MAP3K1 (134508537): (RefSeq) mitogen-activated protein kinase kinase kinase 1 isoform X1 [K04416; EC 2.7.11.25]
* SIAH1 (134515441): (RefSeq) E3 ubiquitin-protein ligase SIAH1 isoform X1 [K04506; EC 2.3.2.27]
* UBE2L6 (134515485): (RefSeq) ubiquitin\/ISG15-conjugating enzyme E2 L6 isoform X1 [K04552; EC 2.3.2.23]
* UBE2L3 (134522894): (RefSeq) ubiquitin-conjugating enzyme E2 L3 [K04552; EC 2.3.2.23]
* UBE2J2 (134524119): (RefSeq) ubiquitin-conjugating enzyme E2 J2 isoform X1 [K04554; EC 2.3.2.23]
* UBE2G2 (134517605): (RefSeq) ubiquitin-conjugating enzyme E2 G2 [K04555; EC 2.3.2.23]
* PRKN (134513086): (RefSeq) E3 ubiquitin-protein ligase parkin isoform X1 [K04556; EC 2.3.2.31]
* UBE2K (134515907): (RefSeq) ubiquitin-conjugating enzyme E2 K isoform X1 [K04649; EC 2.3.2.23]
* SMURF1 (134519375): (RefSeq) E3 ubiquitin-protein ligase SMURF1 isoform X1 [K04678; EC 2.3.2.26]
* SMURF2 (134523164): (RefSeq) E3 ubiquitin-protein ligase SMURF2 isoform X1 [K04678; EC 2.3.2.26]
* SOCS1 (134519579): (RefSeq) suppressor of cytokine signaling 1 [K04694]
* SOCS3 (134523193): (RefSeq) suppressor of cytokine signaling 3 [K04696]
* PIAS1 (134520639): (RefSeq) E3 SUMO-protein ligase PIAS1 isoform X1 [K04706; EC 2.3.2.-]
* CBL (134524927): (RefSeq) E3 ubiquitin-protein ligase CBL [K04707; EC 2.3.2.27]
* XIAP (134520766): (RefSeq) E3 ubiquitin-protein ligase XIAP isoform X1 [K04725; EC 2.3.2.27]
* WWP2 (134515688): (RefSeq) NEDD4-like E3 ubiquitin-protein ligase WWP2 isoform X1 [K05630; EC 2.3.2.26]
* ITCH (134522341): (RefSeq) E3 ubiquitin-protein ligase Itchy homolog [K05632; EC 2.3.2.26]
* WWP1 (134512095): (RefSeq) NEDD4-like E3 ubiquitin-protein ligase WWP1 isoform X1 [K05633; EC 2.3.2.26]
* MDM2 (134510104): (RefSeq) E3 ubiquitin-protein ligase Mdm2 isoform X1 [K06643; EC 2.3.2.27]
* UBE2C (134522399): (RefSeq) ubiquitin-conjugating enzyme E2 C [K06688; EC 2.3.2.23]
* UBE2D1 (134517696): (RefSeq) ubiquitin-conjugating enzyme E2 D1 isoform X1 [K06689; EC 2.3.2.23]
* 134519144: LOW QUALITY PROTEIN: ubiquitin-conjugating enzyme E2 D2-like [K06689; EC 2.3.2.23]
* UBE2D2 (134522087): (RefSeq) ubiquitin-conjugating enzyme E2 D2 isoform X1 [K06689; EC 2.3.2.23]
* 134516352: rho-related BTB domain-containing protein 2-like isoform X1 [K07868]
* RHOBTB1 (134517746): (RefSeq) rho-related BTB domain-containing protein 1 [K07868]
* RHOBTB2 (134526552): (RefSeq) rho-related BTB domain-containing protein 2 isoform X1 [K07868]
* MID1 (134518547): (RefSeq) E3 ubiquitin-protein ligase Midline-1 [K08285; EC 2.3.2.27]
* UBC (134518523): (RefSeq) polyubiquitin-C [K08770]
* UBB (134522924): (RefSeq) polyubiquitin-B [K08770]
* STUB1 (134519878): (RefSeq) E3 ubiquitin-protein ligase CHIP [K09561; EC 2.3.2.27]
* 134520695: protein PML-like [K10054; EC 2.3.2.-]
* 134521130: protein PML-like [K10054; EC 2.3.2.-]
* FBXO2 (134524018): (RefSeq) F-box only protein 2 isoform X1 [K10099]
* DDB2 (134514309): (RefSeq) DNA damage-binding protein 2 isoform X1 [K10140]
* COP1 (134519238): (RefSeq) E3 ubiquitin-protein ligase COP1 isoform X1 [K10143; EC 2.3.2.27]
* RCHY1 (134516469): (RefSeq) RING finger and CHY zinc finger domain-containing protein 1 [K10144; EC 2.3.2.27]
* RRP8 (134512944): (RefSeq) ribosomal RNA-processing protein 8 isoform X1 [K10260]
* FBXW7 (134516121): (RefSeq) F-box\/WD repeat-containing protein 7 isoform X1 [K10260]
* FBXW8 (134522722): (RefSeq) F-box\/WD repeat-containing protein 8 [K10264]
* FBXO4 (134508631): (RefSeq) F-box only protein 4 isoform X1 [K10291]
* KLHL13 (134520505): (RefSeq) kelch-like protein 13 isoform X1 [K10447]
* 134523598: kelch-like protein 9 [K10447]
* ERCC8 (134509053): (RefSeq) DNA excision repair protein ERCC-8 isoform X1 [K10570]
* DET1 (134520944): (RefSeq) DET1 homolog [K10571]
* UBE2A (134521211): (RefSeq) ubiquitin-conjugating enzyme E2 A [K10573; EC 2.3.2.23]
* UBE2B (134521989): (RefSeq) ubiquitin-conjugating enzyme E2 B isoform X1 [K10574; EC 2.3.2.23]
* UBE2G1 (134518371): (RefSeq) ubiquitin-conjugating enzyme E2 G1 [K10575; EC 2.3.2.23]
* UBE2H (134510442): (RefSeq) ubiquitin-conjugating enzyme E2 H isoform X1 [K10576; EC 2.3.2.23]
* UBE2I (134520192): (RefSeq) SUMO-conjugating enzyme UBC9 [K10577]
* UBE2J1 (134513384): (RefSeq) ubiquitin-conjugating enzyme E2 J1 [K10578; EC 2.3.2.23]
* UBE2M (134507745): (RefSeq) LOW QUALITY PROTEIN: NEDD8-conjugating enzyme Ubc12 [K10579; EC 2.3.2.34]
* UBE2N (134510033): (RefSeq) ubiquitin-conjugating enzyme E2 N [K10580; EC 2.3.2.23]
* UBE2O (134523246): (RefSeq) (E3-independent) E2 ubiquitin-conjugating enzyme isoform X1 [K10581; EC 2.3.2.24]
* UBE2QL1 (134511752): (RefSeq) ubiquitin-conjugating enzyme E2Q-like protein 1 [K10582; EC 2.3.2.23]
* UBE2Q2 (134521188): (RefSeq) ubiquitin-conjugating enzyme E2 Q2 [K10582; EC 2.3.2.23]
* UBE2Q1 (134525910): (RefSeq) ubiquitin-conjugating enzyme E2 Q1 [K10582; EC 2.3.2.23]
* UBE2Z (134524466): (RefSeq) ubiquitin-conjugating enzyme E2 Z [K10585; EC 2.3.2.23]
* BIRC6 (134512918): (RefSeq) baculoviral IAP repeat-containing protein 6 isoform X1 [K10586; EC 2.3.2.23]
* UBE3A (134517918): (RefSeq) ubiquitin-protein ligase E3A isoform X1 [K10587; EC 2.3.2.26]
* UBE3B (134522794): (RefSeq) ubiquitin-protein ligase E3B isoform X1 [K10588; EC 2.3.2.26]
* UBE3C (134511063): (RefSeq) ubiquitin-protein ligase E3C [K10589; EC 2.3.2.26]
* TRIP12 (134517080): (RefSeq) E3 ubiquitin-protein ligase TRIP12 isoform X1 [K10590; EC 2.3.2.26]
* NEDD4 (134520672): (RefSeq) E3 ubiquitin-protein ligase NEDD4 isoform X1 [K10591; EC 2.3.2.26]
* UBR5 (134512174): (RefSeq) E3 ubiquitin-protein ligase UBR5 isoform X1 [K10593; EC 2.3.2.26]
* HERC1 (134520447): (RefSeq) probable E3 ubiquitin-protein ligase HERC1 isoform X1 [K10594; EC 2.3.2.26]
* HERC2 (134518039): (RefSeq) E3 ubiquitin-protein ligase HERC2 isoform X1 [K10595; EC 2.3.2.26]
* UBE4A (134524936): (RefSeq) ubiquitin conjugation factor E4 A isoform X1 [K10596; EC 2.3.2.27]
* UBE4B (134524006): (RefSeq) ubiquitin conjugation factor E4 B isoform X1 [K10597; EC 2.3.2.27]
* PPIL2 (134522762): (RefSeq) RING-type E3 ubiquitin-protein ligase PPIL2 [K10598; EC 5.2.1.8]
* PRPF19 (134514456): (RefSeq) pre-mRNA-processing factor 19 [K10599; EC 2.3.2.27]
* UBOX5 (134515958): (RefSeq) RING finger protein 37 [K10600; EC 2.3.2.27]
* SYVN1 (134508071): (RefSeq) E3 ubiquitin-protein ligase synoviolin [K10601; EC 2.3.2.27]
* NHLRC1 (134511600): (RefSeq) E3 ubiquitin-protein ligase NHLRC1 [K10602; EC 2.3.2.27]
* AIRE (134517985): (RefSeq) autoimmune regulator isoform X1 [K10603]
* MGRN1 (134519604): (RefSeq) E3 ubiquitin-protein ligase MGRN1 isoform X1 [K10604; EC 2.3.2.27]
* BRCA1 (134524464): (RefSeq) breast cancer type 1 susceptibility protein isoform X1 [K10605; EC 2.3.2.27]
* FANCL (134513959): (RefSeq) E3 ubiquitin-protein ligase FANCL [K10606; EC 2.3.2.27]
* TRIM32 (134523629): (RefSeq) E3 ubiquitin-protein ligase TRIM32 isoform X1 [K10607; EC 2.3.2.27]
* TRIM37 (134519024): (RefSeq) E3 ubiquitin-protein ligase TRIM37 isoform X1 [K10608; EC 2.3.2.27]
* CUL4A (134517068): (RefSeq) cullin-4A [K10609]
* CUL4B (134521192): (RefSeq) cullin-4B [K10609]
* DDB1 (134514944): (RefSeq) DNA damage-binding protein 1 [K10610]
* RNF7 (134517146): (RefSeq) RING-box protein 2 isoform X1 [K10611]
* CUL5 (134513527): (RefSeq) cullin-5 [K10612]
* HERC3 (134516707): (RefSeq) probable E3 ubiquitin-protein ligase HERC3 [K10614; EC 2.3.2.26]
* HERC4 (134516878): (RefSeq) probable E3 ubiquitin-protein ligase HERC4 isoform X1 [K10615; EC 2.3.2.26]
* SAE1 (134507684): (RefSeq) SUMO-activating enzyme subunit 1 [K10684; EC 6.2.1.45]
* UBA2 (134515529): (RefSeq) SUMO-activating enzyme subunit 2 [K10685; EC 6.2.1.45]
* UBA3 (134521345): (RefSeq) NEDD8-activating enzyme E1 catalytic subunit isoform X1 [K10686; EC 6.2.1.64]
* UBE2F (134518139): (RefSeq) NEDD8-conjugating enzyme UBE2F isoform X1 [K10687; EC 2.3.2.34]
* UBE2W (134512055): (RefSeq) ubiquitin-conjugating enzyme E2 W isoform X1 [K10688; EC 2.3.2.23, 2.3.2.25]
* UBA6 (134515981): (RefSeq) ubiquitin-like modifier-activating enzyme 6 [K10699; EC 6.2.1.45]
* ANAPC13 (134517979): (RefSeq) anaphase-promoting complex subunit 13 [K12456]
* NEDD4L (134508671): (RefSeq) E3 ubiquitin-protein ligase NEDD4-like isoform X1 [K13305; EC 2.3.2.26]
* BIRC2 (134513373): (RefSeq) baculoviral IAP repeat-containing protein 2 [K16060]
* BIRC7 (134522267): (RefSeq) baculoviral IAP repeat-containing protein 7 isoform X1 [K16061]
* PIAS2 (134508183): (RefSeq) E3 SUMO-protein ligase PIAS2 isoform X1 [K16063; EC 2.3.2.-]
* PIAS3 (134525986): (RefSeq) E3 SUMO-protein ligase PIAS3 isoform X1 [K16064; EC 2.3.2.-]
* PIAS4 (134526358): (RefSeq) E3 SUMO-protein ligase PIAS4 [K16065; EC 2.3.2.27]
* 134511359: ubiquitin-conjugating enzyme E2 E2 [K20217; EC 2.3.2.23]
* 134511360: ubiquitin-conjugating enzyme E2 E1 isoform X1 [K20217; EC 2.3.2.23]
* UBE2E3 (134518658): (RefSeq) ubiquitin-conjugating enzyme E2 E3 isoform X1 [K20217; EC 2.3.2.23]
* CBLB (134522216): (RefSeq) E3 ubiquitin-protein ligase CBL-B isoform X1 [K22517; EC 2.3.2.27]
* ANAPC15 (134514083): (RefSeq) anaphase-promoting complex subunit 15 [K25228]
* ANAPC16 (134516808): (RefSeq) anaphase-promoting complex subunit 16 isoform X1 [K25229]
